Organism: Saccharomyces cerevisiae S288C
Source: YeastCyc 27.5
This pathway was predicted computationally in this organism.

Reactions in order:
1. glycerone phosphate + NADH + H+ => NAD+ + sn-glycerol 3-phosphate (EC 1.1.1.8)
   enzyme: glycerol-3-phosphate dehydrogenase (NAD+), encoded by GPD2 (YOL059W)
   enzyme: glycerol-3-phosphate dehydrogenase, encoded by GUT2 (YIL155C)
   enzyme: glycerol 3-phosphate dehydrogenase, encoded by GPD1 (YDL022W); inhibited by β-D-fructose 1,6-bisphosphate (competitive), ADP, NAD+ (competitive), ATP; Km glycerone phosphate 540 µM, NADH 230 µM; evidence: experimental, PMID 1499720
   follows step 2
2. ubiquinone-6 + sn-glycerol 3-phosphate [in] => ubiquinol-6 + glycerone phosphate [in] (EC 1.1.5.3)
   enzyme: glycerol-3-phosphate dehydrogenase, encoded by GUT2 (YIL155C)

Genes (3): GPD2, GUT2, GPD1

Pathway name: glycerol-3-phosphate shuttle

Identifier: PWY-6118-YEAST
Synonyms: G3P shuttle; glycerol-3-P shuttle
Pathway class: Other
Evidence: computational
